Oxidative phosphorylation in Isoptericola sediminis

Class: Energy metabolism. Proteins placed by automatic annotation (unreviewed entries).

Member: cytochrome-c oxidase (EC 7.1.1.9). Genes: ctaD (HLI28_13485, A0A849KBD4)
  4 Fe(II)-[cytochrome c] + O2 + 8 H(+)(in) = 4 Fe(III)-[cytochrome c] + 2 H2O + 4 H(+)(out) [RHEA:11436]
